Organism: Ralstonia insidiosa. Proteins placed by automatic annotation (unreviewed entries).

Sub-pathway: CMP-3-deoxy-D-manno-octulosonate from 3-deoxy-D-manno-octulosonate and CTP
Step 1 of 1: 3-deoxy-manno-octulosonate cytidylyltransferase (EC 2.7.7.38). Genes: kdsB (A9Y76_13540, A0A191ZZE2)
  3-deoxy-alpha-D-manno-oct-2-ulosonate + CTP = CMP-3-deoxy-beta-D-manno-octulosonate + diphosphate [RHEA:23448]

Pathway: CMP-3-deoxy-D-manno-octulosonate biosynthesis (nucleotide-sugar biosynthesis) in Ralstonia insidiosa.
